EMBL GEMs Psychroserpens burtonensis DSM 12212: genome-scale metabolic model of Psychroserpens burtonensis DSM 12212
Built automatically with CarveMe from the RefSeq genome (Machado et al. 2018, PMID 30192979).

The model has 1346 reactions, 1008 metabolites and 557 genes. Metabolites by compartment: cytosol 751, periplasm 145, extracellular space 112.
The model file names no subsystems; reactions are grouped by the subsystem or pathway that their identifiers have in BiGG, VMH, KEGG or MetaCyc, so a group may be only a fragment of its pathway.

Subsystems (reactions, genes):
- Cell Envelope Biosynthesis: 111, 38
- Exchange and demand reactions: 109, 0
- Cofactor and Prosthetic Group Biosynthesis: 101, 85
- Glycerophospholipid metabolism: 93, 8
- Nucleotide Salvage Pathway: 87, 45
- Transport, Inner Membrane: 74, 22
- Transport, Outer Membrane Porin: 52, 4
- Alternate Carbon Metabolism: 49, 38
- Lipopolysaccharide Biosynthesis / Recycling: 46, 22
- Transport: 43, 27
- Membrane Lipid Metabolism: 42, 21
- Transport, extracellular: 30, 10
- Murein Recycling: 26, 15
- Purine and Pyrimidine Biosynthesis: 23, 20
- Inorganic Ion Transport and Metabolism: 23, 12
- Glycolysis / Gluconeogenesis: 20, 23
- Tyrosine, Tryptophan, and Phenylalanine Metabolism: 20, 19
- Valine, leucine, and isoleucine metabolism: 19, 15
- Arginine and proline metabolism: 19, 14
- Methionine Metabolism: 18, 16
- Reactions with no subsystem: 18, 11
- Lysine metabolism: 16, 9
- Histidine metabolism: 14, 13
- Threonine and Lysine Metabolism: 13, 13
- Aromatic Compound degradation: 12, 2
- Transport, Outer Membrane: 12, 6
- Citric Acid Cycle: 11, 13
- Cysteine Metabolism: 11, 20
- Folate Metabolism: 11, 7
- Amino acids and related molecules: 9, 5
- Glycine and Serine Metabolism: 9, 10
- Murein Biosynthesis: 9, 7
- Pyruvate metabolism: 8, 7
- Oxidative Phosphorylation: 8, 12
- 4 hydroxyphenylacetate catabolism: 7, 2
- Lipids: 7, 7
- Pentose phosphate pathway: 7, 7
- Anaplerotic Reactions: 7, 9
- Alanine and Aspartate Metabolism: 6, 9
- Glutamate metabolism: 6, 8
- NAD Metabolism: 6, 5
- Tyrosine metabolism: 5, 4
- Aromatic Compounds Degradation, B Ketoadipate pathway: 5, 1
- Nucleotide Metabolism: 4, 4
- Nitrogen metabolism: 4, 4
- Methylglyoxal Metabolism: 4, 4
- Pyrimidine metabolism: 4, 3
- Valine, leucine and isoleucine degradation: 4, 2
- TCA cycle: 3, 5
- Amino Acid Metabolism: 3, 4
- Carbohydrates and related molecules: 3, 1
- Purine metabolism: 3, 2
- Sterol Biosynthesis: 3, 1
- Glyoxylate and dicarboxylate metabolism: 3, 1
- Central Metabolism: 3, 6
- Glycine, serine, alanine, and threonine metabolism: 3, 2
- Fatty acid synthesis: 3, 2
- Mannan Metabolism: 3, 1
- PHAs Metabolism: 2, 0
- Fatty Acid Degradation: 2, 3
- Vitamins and Cofactor Biosynthesis: 2, 2
- Nucleotides and nucleic acids: 2, 2
- Nucleotides: 2, 3
- Glycerolipid metabolism: 2, 2
- 1 2 Propanediol Catabolism: 2, 0
- Redox Metabolism: 2, 3
- cyanophycin metabolism: 2, 2
- Membrane bioenergetics: 2, 3
- Folate biosynthesis: 2, 2
- Riboflavin metabolism: 2, 2
- Fatty acid activation: 2, 1
- Biomass and maintenance functions: 2, 3
- Gluconeogenesis: 2, 1
- Respiration: 2, 2
- Pentose and glucuronate interconversions: 2, 0
- Xylan Metabolism: 2, 1
- Ubiquinone and other terpenoid-quinone biosynthesis: 1, 1
- Benzoate degradation: 1, 1
- IMP Biosynthesis: 1, 2
- Stickland Reaction: 1, 0
- Phenylalanine, tyrosine and tryptophan biosynthesis: 1, 2
- Sulfur metabolism: 1, 1
- Lysine biosynthesis: 1, 1
- UTP/CTP de novo Synthesis: 1, 1
- Phenylacetyl-CoA pathway: 1, 3
- Tetrahydrobiopterin: 1, 1
- Fatty Acid Metabolism: 1, 0
- Galactose metabolism: 1, 0
- Glycine, serine and threonine metabolism: 1, 0
- One carbon pool by folate: 1, 2
- Membrane Metabolism: 1, 0
- Glyoxylate Metabolism: 1, 0
- Calvin cycle/Pentose phosphate pathway: 1, 0
- Other Amino Acid Metabolism: 1, 0
- Butanoate metabolism: 1, 3
- Terpenoid backbone biosynthesis: 1, 1
- Energy Metabolism: 1, 0
- Fatty acid elongation: 1, 2
- Respiratory chain: 1, 1
- Laminarine Metabolism: 1, 1
- Other: 1, 0
- Nitrite metabolism: 1, 1
- Glutathione metabolism: 1, 1
- Photorespiration/Glyoxylate Degredation: 1, 0
- Aromatic Acid Breakdown: 1, 1
- Phenylalanine metabolism: 1, 0
- Homogentisate Pathway: 1, 1
- Propanoate metabolism: 1, 2
- Vitamin B6 metabolism: 1, 2
- Pyridoxine Metabolism: 1, 1
- Fructose and mannose metabolism: 1, 1
- Secondary transporters: 1, 0
- Alanine, aspartate and glutamate metabolism: 1, 0
- Cofactor and Prosthetic Group Metabolism: 1, 4

Biomass reaction Biomass reaction: 0.000215957 10-Formyltetrahydrofolate + 0.497466 L-Alanine + 0.000215957 S-Adenosyl-L-methionine + 0.286451 L-Arginine + 0.233442 L-Asparagine + 0.233442 L-Aspartate + 52.4155 ATP + 0.00504062 Calcium + 0.00504062 Chloride + 0.000557809 Coenzyme A + 9.68419e-05 Co2+ + 0.129292 CTP + 0.000686609 Cu2+ + 0.0886878 L-Cysteine + 0.0253397 DATP + 0.0261638 DCTP + 0.0261638 DGTP + 0.0253397 DTTP + 0.000215957 Flavin adenine dinucleotide oxidized + 0.00650293 Fe2+ + 0.00756142 Fe3+ + 0.254849 L-Glutamine + 0.254849 L-Glutamate + 0.59329 Glycine + 0.208303 GTP + 47.0666 H2O + 0.0917461 L-Histidine + 0.281354 L-Isoleucine + 0.189029 Potassium + 0.436303 L-Leucine + 0.332324 L-Lysine + 0.148832 L-Methionine + 0.00840103 Magnesium + 0.000215957 5,10-Methylenetetrahydrofolate + 0.000669178 Mn2+ + 9.68419e-05 Menaquinol 8 + 0.00177318 Nicotinamide adenine dinucleotide + 0.000432883 Nicotinamide adenine dinucleotide phosphate + 0.179414 L-Phenylalanine + 0.214074 L-Proline + 0.000215957 Pyridoxal 5'-phosphate + 0.000215957 Riboflavin + 0.208977 L-Serine + 0.004201 Sulfate + 0.000215957 5,6,7,8-Tetrahydrofolate + 0.000215957 Thiamine diphosphate + 0.245675 L-Threonine + 0.0550478 L-Tryptophan + 0.133541 L-Tyrosine + 0.0968419 Undecaprenyl-diphospho-N-acetylmuramoyl-(N-acetylglucosamine)-L-ala-D-glu-meso-2,6-diaminopimeloyl-D-ala-D-ala + 0.139553 UTP + 0.409798 L-Valine + 0.000330231 Zinc => 52.2462 ADP + 52.2462 H+ + 52.242 Phosphate + 0.749462 Diphosphate